Pathway: RNA degradation - Arcanobacterium canis
KEGG pathway acas03018
Organism: Arcanobacterium canis (Prokaryotes > Bacteria > Actinomycetota > Arcanobacterium)
Derived from the reference map by orthology, which does not show that the pathway is active here.
Class: Genetic Information Processing > Folding, sorting and degradation

Genes
* P7079_03115: Rne/Rng family ribonuclease [K08300; EC 3.1.26.12]
* eno (P7079_01405): phosphopyruvate hydratase [K01689; EC 4.2.1.11]
* P7079_05360: polyribonucleotide nucleotidyltransferase [K00962; EC 2.7.7.8]
* P7079_04410: DEAD/DEAH box helicase [K05592; EC 5.6.2.7]
* rho (P7079_06525): transcription termination factor Rho [K03628]
* P7079_05345: ribonuclease J [K12574; EC 3.1.-.-]
* P7079_02385: 6-phosphofructokinase [K00850; EC 2.7.1.11]
* dnaK (P7079_07435): molecular chaperone DnaK [K04043]
* groL (P7079_01085): chaperonin GroEL [K04077; EC 5.6.1.7]
* P7079_07145: RNA degradosome polyphosphate kinase [K00937; EC 2.7.4.1]
* P7079_08370: CCA tRNA nucleotidyltransferase [K00974; EC 2.7.7.72, 3.1.3.-, 3.1.4.-]
